Ribosome 30S subunit in Salinimicrobium tongyeongense HN-2-9-2

Genome GCF_026109735.1 (Bacteroidota); 21 of 21 orthologous groups present.

- RpsA, Ribosomal protein S1 (COG0539): JRG66_RS02315 (WP_265164137.1, 619 aa)
- RpsB, Ribosomal protein S2 (COG0052): JRG66_RS08755 (WP_265162386.1, 298 aa)
- RpsC, Ribosomal protein S3 (COG0092): JRG66_RS10125 (WP_265162653.1, 240 aa)
- RpsD, Ribosomal protein S4 or related protein (COG0522): JRG66_RS10220 (WP_265162666.1, 201 aa)
- RpsE, Ribosomal protein S5 (COG0098): JRG66_RS10180 (WP_265162661.1, 174 aa)
- RpsF, Ribosomal protein S6 (COG0360): JRG66_RS11420 (WP_029036470.1, 112 aa)
- RpsG, Ribosomal protein S7 (COG0049): JRG66_RS10080 (WP_265162643.1, 158 aa)
- RpsH, Ribosomal protein S8 (COG0096): JRG66_RS10165 (WP_265162658.1, 132 aa)
- RpsI, Ribosomal protein S9 (COG0103): JRG66_RS08760 (WP_265162387.1, 128 aa)
- RpsJ, Ribosomal protein S10 (COG0051): JRG66_RS10090 (WP_010181931.1, 101 aa)
- RpsK, Ribosomal protein S11 (COG0100): JRG66_RS10215 (WP_265162665.1, 129 aa)
- RpsL, Ribosomal protein S12 (COG0048): JRG66_RS10075 (WP_029037125.1, 124 aa)
- RpsM, Ribosomal protein S13 (COG0099): JRG66_RS10210 (WP_265162664.1, 124 aa)
- RpsN, Ribosomal protein S14 (COG0199): JRG66_RS10160 (WP_265162657.1, 89 aa)
- RpsO, Ribosomal protein S15P/S13E (COG0184): JRG66_RS03350 (WP_265164334.1, 89 aa)
- RpsP, Ribosomal protein S16 (COG0228): JRG66_RS05660 (WP_265164833.1, 189 aa)
- RpsQ, Ribosomal protein S17 (COG0186): JRG66_RS10140 (WP_093113468.1, 85 aa)
- RpsR, Ribosomal protein S18 (COG0238): JRG66_RS11425 (WP_037324607.1, 98 aa)
- RpsS, Ribosomal protein S19 (COG0185): JRG66_RS10115 (WP_029035468.1, 92 aa)
- RpsT, Ribosomal protein S20 (COG0268): JRG66_RS10405 (WP_265162700.1, 82 aa)
- RpsU, Ribosomal protein S21 (COG0828): JRG66_RS03860 (WP_029035711.1, 64 aa)
